L-methionine biosynthesis via salvage pathway in Quisquiliibacterium transsilvanicum

Class: Amino-acid biosynthesis. Proteins placed by automatic annotation (unreviewed entries).

Sub-pathway: L-methionine from S-methyl-5-thio-alpha-D-ribose 1-phosphate
Step 1 of 6: S-methyl-5-thioribose-1-phosphate isomerase (EC 5.3.1.23). Genes: mtnA (HNQ70_001832, A0A7W8HH90)
  5-(methylsulfanyl)-alpha-D-ribose 1-phosphate = 5-(methylsulfanyl)-D-ribulose 1-phosphate [RHEA:19989]
  5-deoxy-alpha-D-ribose 1-phosphate = 5-deoxy-D-ribulose 1-phosphate [RHEA:61296]
